A KEGG organism pathway
Organism: Methanobacterium sp. BAmetb5 (Prokaryotes > Archaea > Methanobacteriota > Methanobacterium)
Genes are placed on KEGG's reference pathway by orthology. The organism may not use every step.

Reactions
L-Tyrosine <=> 3-(4-Hydroxyphenyl)pyruvate. L-Tyrosine + 2-Oxoglutarate <=> 3-(4-Hydroxyphenyl)pyruvate + L-Glutamate (R00734, EC 2.6.1.1, 2.6.1.9). Catalysed by aspartate aminotransferase: CIT02_11005, CIT02_11770; histidinol-phosphate aminotransferase: CIT02_04795.
L-Tyrosine => Tyramine. L-Tyrosine <=> Tyramine + CO2 (R00736, EC 4.1.1.25). Catalysed by tyrosine decarboxylase / aspartate 1-decarboxylase: CIT02_09650.

The pathway described above: Tyrosine metabolism - Methanobacterium sp. BAmetb5
KEGG pathway meto00350
Class: Metabolism > Amino acid metabolism
